EMBL GEMs Limnoraphis robusta CS 951: Nitrogen metabolism
Organism: Limnoraphis robusta CS 951
6 reactions and 3 genes.
The model file names no subsystems; reactions are grouped by the subsystem or pathway that their identifiers have in BiGG, VMH, KEGG or MetaCyc, so a group may be only a fragment of its pathway.

1. Allantoinase (ALLTN), EC 3.5.2.5
   Allantoin + H2O => Allantoate + H+  (cytosol)
   Genes: WP_046281454.1

2. L-glutamate ferredoxin oxidoreductase (GLMS_syn), EC 1.4.7.1
   2-Oxoglutarate + L-Glutamine + 2 H+ + 2 Reduced ferredoxin => 2 L-Glutamate + 2 Oxidized ferredoxin  (cytosol)
   Genes: WP_046277075.1

3. GLYCL 2 (GLYCL_2), EC 2.1.2.10
   CO2 + 5,10-Methylenetetrahydrofolate + NADH + Ammonium => Glycine + NAD+ + 5,6,7,8-Tetrahydrofolate  (cytosol)
   Genes: WP_046277028.1

4. Nitrite Reductase (Ubiquinole-8, periplasm) (NTRIR3pp)
   3 Ubiquinol-8 [cytosol] + 2 H+ [periplasm] + Nitrite [periplasm] => 3 Ubiquinone-8 [cytosol] + 2 H2O [periplasm] + Ammonium [periplasm]

5. Nitrite Reductase (Menaquinole-8, periplasm) (NTRIR4pp)
   3 Menaquinol 8 [cytosol] + 2 H+ [periplasm] + Nitrite [periplasm] => 3 Menaquinone 8 [cytosol] + 2 H2O [periplasm] + Ammonium [periplasm]

6. Ureidoglycolate hydrolase (UGLYCH), EC 3.5.3.19
   2 H+ + H2O + (-)-Ureidoglycolate => CO2 + Glyoxylate + 2 Ammonium  (cytosol)